One subsystem of Alloclostridium_intestinigallinarum_corn_gapFilled_adapted (ParkinsonLab/Chicken_microbiome), a genome-scale metabolic model of Candidatus Alloclostridium intestinigallinarum: 8 reactions and 1 gene.

1. (2E,6E)-farnesyl-diphosphate:isopentenyl-diphosphate cistransferase (adding 8 isopentenyl units), EC 2.5.1.31
   7 Isopentenyldiphosphate + trans,trans,cis-Geranylgeranyl diphosphate → 7 H+ + 7 PPi + Bactoprenyl diphosphate  (cytosol)
   Genes: k141_1245_942_1613

2. trans,trans,cis-geranylgeranyl-diphosphate:isopentenyl-diphosphate, EC 2.5.1.31
   H+ + Isopentenyldiphosphate + trans,trans,cis-Geranylgeranyl diphosphate → PPi + ditrans,dicis-Pentaprenyl diphosphate  (cytosol)
   Genes: k141_1245_942_1613

3. ditrans,dicis-pentaprenyl-diphosphate:isopentenyl-diphosphate, EC 2.5.1.31
   Isopentenyldiphosphate + ditrans,dicis-Pentaprenyl diphosphate → H+ + PPi + ditrans,tricis-Hexaprenyl diphosphate  (cytosol)
   Genes: k141_1245_942_1613

4. ditrans,tricis-hexaprenyl-diphosphate:isopentenyl-diphosphate, EC 2.5.1.31
   Isopentenyldiphosphate + ditrans,tricis-Hexaprenyl diphosphate → H+ + PPi + ditrans,tetracis-Heptaprenyl diphosphate  (cytosol)
   Genes: k141_1245_942_1613

5. ditrans,tetracis-heptaprenyl-diphosphate:isopentenyl-diphosphate, EC 2.5.1.31
   Isopentenyldiphosphate + ditrans,tetracis-Heptaprenyl diphosphate → H+ + PPi + ditrans,pentacis-Octaprenyl diphosphate  (cytosol)
   Genes: k141_1245_942_1613

6. ditrans,pentacis-octaprenyl-diphosphate:isopentenyl-diphosphate, EC 2.5.1.31
   Isopentenyldiphosphate + ditrans,pentacis-Octaprenyl diphosphate → H+ + PPi + ditrans,hexacis-Nonaprenyl diphosphate  (cytosol)
   Genes: k141_1245_942_1613

7. ditrans,hexacis-nonaprenyl-diphosphate:isopentenyl-diphosphate, EC 2.5.1.31
   Isopentenyldiphosphate + ditrans,hexacis-Nonaprenyl diphosphate → 3 H+ + PPi + all trans Decaprenyl diphosphate  (cytosol)
   Genes: k141_1245_942_1613

8. Di-trans-poly-cis-decaprenylcistransferase, EC 2.5.1.31
   Isopentenyldiphosphate + all trans Decaprenyl diphosphate → H+ + PPi + Bactoprenyl diphosphate  (cytosol)
   Genes: k141_1245_942_1613

Subsystem: di-trans,poly-cis-undecaprenyl phosphate biosynthesis